Pathway: Homologous recombination - Brachyspira murdochii
KEGG pathway brm03440
Organism: Brachyspira murdochii (Prokaryotes > Bacteria > Spirochaetota > Brachyspira)
Projected from a reference pathway through KEGG orthologs, so not all of it need apply to this organism.
Class: Genetic Information Processing > Replication and repair

Homologous recombination (HR) is essential for the accurate repair of DNA double-strand breaks (DSBs), potentially lethal lesions. HR takes place in the late S-G2 phase of the cell cycle and involves the generation of a single-stranded region of DNA, followed by strand invasion, formation of a Holliday junction, DNA synthesis using the intact strand as a template, branch migration and resolution. It is investigated that RecA/Rad51 family proteins play a central role. The breast cancer susceptibility protein Brca2 and the RecQ helicase BLM (Bloom syndrome mutated) are tumor suppressors that maintain genome integrity, at least in part, through HR.

[Genes]
Bmur_1341: single-stranded-DNA-specific exonuclease RecJ [K07462; EC 3.1.-.-]
Bmur_1321: single-strand binding protein [K03111]
Bmur_2378: single-strand binding protein [K03111]
Bmur_1789: single-strand binding protein [K03111]
Bmur_2281: single-strand binding protein [K03111]
Bmur_1705: single-strand binding protein [K03111]
Bmur_0940: DNA replication and repair protein RecF [K03629]
Bmur_0173: DNA repair protein RecO [K03584]
Bmur_0664: recombination protein RecR [K06187]
Bmur_2398: recA protein [K03553]
Bmur_2534: DNA polymerase I [K02335; EC 2.7.7.7]
Bmur_2477: Holliday junction DNA helicase RuvA [K03550]
Bmur_1203: Holliday junction DNA helicase RuvB [K03551; EC 5.6.2.4]
Bmur_1651: crossover junction endodeoxyribonuclease RuvC [K01159; EC 3.1.21.10]
Bmur_2072: DEAD/DEAH box helicase domain protein [K03655; EC 5.6.2.4]
Bmur_0036: DNA polymerase III, alpha subunit [K02337; EC 2.7.7.7]
Bmur_0937: DNA polymerase III, beta subunit [K02338; EC 2.7.7.7]
Bmur_1175: DNA polymerase III, subunits gamma and tau [K02343; EC 2.7.7.7]
Bmur_2001: DNA polymerase III, delta subunit [K02340; EC 2.7.7.7]
Bmur_2247: DNA polymerase III, epsilon subunit [K02342; EC 2.7.7.7]
Bmur_0974: primosomal protein N' [K04066; EC 5.6.2.4]
